Complex: Predicted complex GSTT2-LBH-PDSS2-THEM4
Organism: Homo sapiens
Complex Portal accession: CPX-22378

Components:
GSTT2 (Glutathione S-transferase theta-2, UniProt P0CG29)
LBH (Protein LBH, UniProt Q53QV2)
THEM4 (Acyl-coenzyme A thioesterase THEM4, UniProt Q5T1C6)
PDSS2 (All trans-polyprenyl-diphosphate synthase PDSS2, UniProt Q86YH6)

hu.MAP: huMAP3_05810.1
Evidence: machine learning method evidence used in automatic assertion (ECO:0008004)